L-proline biosynthesis in Monosiga brevicollis

Class: Amino-acid biosynthesis. Proteins placed by automatic annotation (unreviewed entries).

Sub-pathway: L-glutamate 5-semialdehyde from L-glutamate
Step 2 of 2: glutamate-5-semialdehyde dehydrogenase (EC 1.2.1.41); glutamate 5-kinase (EC 2.7.2.11). Genes: MONBRDRAFT_19302 (A9UQJ5)
  L-glutamate 5-semialdehyde + phosphate + NADP(+) = L-glutamyl 5-phosphate + NADPH + H(+) [RHEA:19541]
  L-glutamate + ATP = L-glutamyl 5-phosphate + ADP [RHEA:14877]

Sub-pathway: L-glutamate 5-semialdehyde from L-ornithine
Step 1 of 1: ornithine aminotransferase (EC 2.6.1.13). Genes: MONBRDRAFT_38602 (A9V915)
  a 2-oxocarboxylate + L-ornithine = L-glutamate 5-semialdehyde + an L-alpha-amino acid [RHEA:13877]
